XMP biosynthesis via de novo pathway in Chryseobacterium glaciei

Class: Purine metabolism. Proteins placed by automatic annotation (unreviewed entries).

Sub-pathway: XMP from IMP
Step 1 of 1: IMP dehydrogenase (EC 1.1.1.205). Genes: guaB (A0O34_11235, A0A172XVZ9)
  IMP + NAD(+) + H2O = XMP + NADH + H(+) [RHEA:11708]
